alpha-Linolenic acid metabolism - Macrotis lagotis (bilby)
KEGG pathway mlao00592
Organism: Macrotis lagotis (bilby) (Eukaryotes > Animals > Mammals > other Metatheria)
Genes are placed on KEGG's reference pathway by orthology. The organism may not use every step.
Only part of this genome's gene assignments is listed here.
Class: Metabolism > Lipid metabolism

[Reactions]
  OPC8-CoA => trans-2-Enoyl-OPC8-CoA. OPC8-CoA + FAD <=> trans-2-Enoyl-OPC8-CoA + FADH2 (R07888, EC 1.3.3.6). Catalysed by acyl-CoA oxidase: 141492021, ACOX1 (141514069).
  3-Oxo-OPC8-CoA => OPC6-CoA. OPC6-CoA + Acetyl-CoA <=> CoA + 3-Oxo-OPC8-CoA (R07891, EC 2.3.1.16). Catalysed by acetyl-CoA acyltransferase 1: ACAA1 (141496671).
  OPC6-CoA => trans-2-Enoyl-OPC6-CoA. OPC6-CoA + FAD <=> trans-2-Enoyl-OPC6-CoA + FADH2 (R07892, EC 1.3.3.6). Catalysed by acyl-CoA oxidase: 141492021, ACOX1.
  3-Oxo-OPC6-CoA => OPC4-CoA. OPC4-CoA + Acetyl-CoA <=> CoA + 3-Oxo-OPC6-CoA (R07895, EC 2.3.1.16). Catalysed by acetyl-CoA acyltransferase 1: ACAA1.
  OPC4-CoA => trans-2-Enoyl-OPC4-CoA. OPC4-CoA + FAD <=> trans-2-Enoyl-OPC4-CoA + FADH2 (R07896, EC 1.3.3.6). Catalysed by acyl-CoA oxidase: 141492021, ACOX1.
  3-Oxo-OPC4-CoA => (+)-7-Isojasmonic acid CoA. (+)-7-Isojasmonic acid CoA + Acetyl-CoA <=> CoA + 3-Oxo-OPC4-CoA (R07899, EC 2.3.1.16). Catalysed by acetyl-CoA acyltransferase 1: ACAA1.
  (9Z,12Z,15Z)-Octadecatrienoic acid => Stearidonic acid. (9Z,12Z,15Z)-Octadecatrienoic acid + Reduced acceptor + Oxygen <=> Stearidonic acid + Acceptor + 2 H2O (R07861, EC 1.14.19.-). Catalysed by acyl-CoA 6-desaturase (Delta-6 desaturase): FADS2 (141518921).
  Phosphatidylcholine => (9Z,12Z,15Z)-Octadecatrienoic acid. Phosphatidylcholine + H2O <=> 1-Acyl-sn-glycero-3-phosphocholine + (9Z,12Z,15Z)-Octadecatrienoic acid (R07859, EC 3.1.1.4). Catalysed by secretory phospholipase A2: 141491181, PLA2G2E (141491194), 141495270, 141508511, PLA2G2F (141509046), PLA2G12B (141520892); phospholipase B1, membrane-associated: PLB1 (141504663); cytosolic phospholipase A2: PLA2G4A (141512903), PLA2G4D (141520278), 141522071, 141522077; calcium-independent phospholipase A2: PLA2G6 (141515396); HRAS-like suppressor 3: 141518860.
  Phosphatidylcholine => (9Z,12Z,15Z)-Octadecatrienoic acid. Phosphatidylcholine + H2O <=> 2-Acyl-sn-glycero-3-phosphocholine + (9Z,12Z,15Z)-Octadecatrienoic acid (R07860, EC 3.1.1.32). Catalysed by HRAS-like suppressor 3: 141518860.
